# RNA biosynthesis > transcriptional regulation > C2C2 transcription factor superfamily > transcription factor (YABBY)

Organism: Secale cereale
Source: MapMan bin assignment (PLAZA 5.0)

Genes assigned to this bin (6):
GWHGASIY002184, GWHGASIY009967, GWHGASIY024133, GWHGASIY028074, GWHGASIY032380, GWHGASIY038169

Identifier: 15.5.1.4
Parent bin: RNA biosynthesis > transcriptional regulation > C2C2 transcription factor superfamily
